A KEGG organism pathway
Organism: Waddlia chondrophila (Prokaryotes > Bacteria > Chlamydiota > Waddlia)
Projected from a reference pathway through KEGG orthologs, so not all of it need apply to this organism.

Reactions
Cys-Gly => Glycine + L-Cysteine. Cys-Gly + H2O <=> L-Cysteine + Glycine (R00899, EC 3.4.11.1). Catalysed by leucyl aminopeptidase: pepA (wcw_0972).
R-S-Cysteinylglycine => S-Substituted L-cysteine + Glycine. R-S-Cysteinylglycine + H2O <=> S-Substituted L-cysteine + Glycine (R04951, EC 3.4.11.1). Catalysed by leucyl aminopeptidase: pepA.
NADP+ => NADPH. Isocitrate + NADP+ <=> 2-Oxoglutarate + CO2 + NADPH + H+ (R00267, EC 1.1.1.42). Catalysed by isocitrate dehydrogenase: icd (wcw_1730).
NADP+ => NADPH. 6-Phospho-D-gluconate + NADP+ <=> D-Ribulose 5-phosphate + CO2 + NADPH + H+ (R01528, EC 1.1.1.44). Catalysed by 6-phosphogluconate dehydrogenase: gnd (wcw_0356).
NADP+ => NADPH. beta-D-Glucose 6-phosphate + NADP+ <=> D-Glucono-1,5-lactone 6-phosphate + NADPH + H+ (R02736, EC 1.1.1.363, 1.1.1.49). Catalysed by glucose-6-phosphate 1-dehydrogenase: zwf (wcw_1132).

This pathway is Glutathione metabolism - Waddlia chondrophila.
KEGG pathway wch00480
Class: Metabolism > Metabolism of other amino acids
